Organism: Paenibacillus etheri. Proteins placed by automatic annotation (unreviewed entries).

Sub-pathway: 5-phospho-alpha-D-ribose 1-diphosphate from D-ribose 5-phosphate (route I)
Step 1 of 1: ribose-phosphate diphosphokinase (EC 2.7.6.1). Genes: prs (UQ64_00765, A0A0W1AQM2), prs (UQ64_00140, A0A0W1B593)
  D-ribose 5-phosphate + ATP = 5-phospho-alpha-D-ribose 1-diphosphate + AMP + H(+) [RHEA:15609]

Not placed at a step:
Member: phosphopentomutase (EC 5.4.2.7). Genes: deoB (UQ64_02915, A0A0W1AQ21), deoB (UQ64_09550, A0A0W1B0K3)
  2-deoxy-alpha-D-ribose 1-phosphate = 2-deoxy-D-ribose 5-phosphate [RHEA:27658]
  alpha-D-ribose 1-phosphate = D-ribose 5-phosphate [RHEA:18793]

Pathway: 5-phospho-alpha-D-ribose 1-diphosphate biosynthesis (metabolic intermediate biosynthesis) in Paenibacillus etheri.
